Heme O biosynthesis in Arthrobacter echini

Class: Porphyrin-containing compound metabolism. Proteins placed by automatic annotation (unreviewed entries).

Sub-pathway: heme O from protoheme
Step 1 of 1: heme o synthase (EC 2.5.1.141). Genes: ctaB (E8P82_04495, A0A4S5E703), ctaB (FQ377_04680, A0A5D0XSF5)
  heme b + (2E,6E)-farnesyl diphosphate + H2O = Fe(II)-heme o + diphosphate [RHEA:28070]
